Organism: Bacteroides helcogenes P 36-108. Proteins placed by automatic annotation (unreviewed entries).

Sub-pathway: (S)-dihydroorotate from bicarbonate
Step 1 of 3: carbamoyl-phosphate synthase (glutamine-hydrolyzing) (EC 6.3.5.5); glutaminase (EC 3.5.1.2). Genes: carA (Bache_2101, E6SRG9)
  hydrogencarbonate + L-glutamine + 2 ATP + H2O = carbamoyl phosphate + L-glutamate + 2 ADP + phosphate + 2 H(+) [RHEA:18633]
  L-glutamine + H2O = L-glutamate + NH4(+) [RHEA:15889]
Step 2 of 3: aspartate carbamoyltransferase (EC 2.1.3.2). Genes: pyrB (Bache_2471, E6SUU1)
  carbamoyl phosphate + L-aspartate = N-carbamoyl-L-aspartate + phosphate + H(+) [RHEA:20013]

Sub-pathway: orotate from (S)-dihydroorotate (NAD(+) route)
Step 1 of 1: dihydroorotate dehydrogenase (NAD(+)) (EC 1.3.1.14). Genes: pyrD (Bache_2299, E6STM0)
  (S)-dihydroorotate + NAD(+) = orotate + NADH + H(+) [RHEA:13513]
  (S)-dihydroorotate + A = orotate + AH2 [RHEA:18073]

Sub-pathway: UMP from orotate
Step 1 of 2: orotate phosphoribosyltransferase (EC 2.4.2.10). Genes: pyrE (Bache_0317, E6SUC8)
  orotidine 5'-phosphate + diphosphate = orotate + 5-phospho-alpha-D-ribose 1-diphosphate [RHEA:10380]
Step 2 of 2: orotidine-5'-phosphate decarboxylase (EC 4.1.1.23). Genes: pyrF (Bache_1397, E6SV20)
  orotidine 5'-phosphate + H(+) = UMP + CO2 [RHEA:11596]

Not placed at a step:
Member: dihydrouracil dehydrogenase (NAD(+)) (EC 1.3.1.1). Genes: Bache_1898 (E6SPN5)
  5,6-dihydrouracil + NAD(+) = uracil + NADH + H(+) [RHEA:20189]
  5,6-dihydrothymine + NAD(+) = thymine + NADH + H(+) [RHEA:28791]
Other members. Genes: pyrK (Bache_2300, E6STM1)

Pathway: UMP biosynthesis via de novo pathway (pyrimidine metabolism) in Bacteroides helcogenes P 36-108.
